Organism: Zea mays CML52
Source: MaizeGDB_E2P2_CML52 E2P2 pathway table (computationally predicted pathway/genome database)
The source copy stores no step order; order and directions below are inferred from shared metabolites.

Reaction steps:
1. indolylmethylisothiocyanate + glutathione => indol-3-ylmethylisothiocyanate-glutathione (EC 2.5.1.18)
   enzyme: glutathione transferase, encoded by Zm00019ab003230, Zm00019ab003240, Zm00019ab003250, Zm00019ab003260, Zm00019ab003450, Zm00019ab021320, Zm00019ab021340, Zm00019ab021350, Zm00019ab021360, Zm00019ab021370, Zm00019ab021380, Zm00019ab021390, Zm00019ab021420, Zm00019ab021430, Zm00019ab021440, Zm00019ab022160, Zm00019ab022170, Zm00019ab022210, Zm00019ab022230, Zm00019ab047110, Zm00019ab048920, Zm00019ab050590, Zm00019ab053310, Zm00019ab056890, Zm00019ab058360, Zm00019ab063450, Zm00019ab075490, Zm00019ab079990, Zm00019ab082690, Zm00019ab100030, Zm00019ab110780, Zm00019ab126640, Zm00019ab131820, Zm00019ab131830, Zm00019ab134160, Zm00019ab134190, Zm00019ab134210, Zm00019ab134230, Zm00019ab134240, Zm00019ab135040, Zm00019ab142630, Zm00019ab143520, Zm00019ab147140, Zm00019ab147150, Zm00019ab147160, Zm00019ab147170, Zm00019ab157910, Zm00019ab157950, Zm00019ab163780, Zm00019ab194960, Zm00019ab195240, Zm00019ab208660, Zm00019ab209390, Zm00019ab229940, Zm00019ab234040, Zm00019ab246050, Zm00019ab246450, Zm00019ab246460, Zm00019ab256070, Zm00019ab256390, Zm00019ab266560, Zm00019ab266610, Zm00019ab268960, Zm00019ab269950, Zm00019ab271280, Zm00019ab272560, Zm00019ab276240, Zm00019ab282210, Zm00019ab287920, Zm00019ab303760, Zm00019ab309370, Zm00019ab309380, Zm00019ab322000, Zm00019ab322380, Zm00019ab330930, Zm00019ab338590, Zm00019ab342120, Zm00019ab343250, Zm00019ab343500, Zm00019ab344160, Zm00019ab349800, Zm00019ab350670, Zm00019ab357880, Zm00019ab364260, Zm00019ab371900, Zm00019ab380140, Zm00019ab388860, Zm00019ab388870, Zm00019ab388880, Zm00019ab390820, Zm00019ab390850, Zm00019ab390870, Zm00019ab390880, Zm00019ab397470, Zm00019ab404670, Zm00019ab405780, Zm00019ab416510, Zm00019ab420080, Zm00019ab422030, Zm00019ab440290, Zm00019ab447160
2. indol-3-ylmethylisothiocyanate-[γ-Glu-Cys} + H2O => indol-3-ylmethylisothiocyanate-L-cysteine + L-glutamate (EC 3.4.19.13)
   enzyme: glutathione gamma-glutamate hydrolase, encoded by Zm00019ab078530, Zm00019ab323920

Genes (103): Zm00019ab003230, Zm00019ab003240, Zm00019ab003250, Zm00019ab003260, Zm00019ab003450, Zm00019ab021320, Zm00019ab021340, Zm00019ab021350, Zm00019ab021360, Zm00019ab021370, Zm00019ab021380, Zm00019ab021390, Zm00019ab021420, Zm00019ab021430, Zm00019ab021440, Zm00019ab022160, Zm00019ab022170, Zm00019ab022210, Zm00019ab022230, Zm00019ab047110, Zm00019ab048920, Zm00019ab050590, Zm00019ab053310, Zm00019ab056890, Zm00019ab058360, Zm00019ab063450, Zm00019ab075490, Zm00019ab079990, Zm00019ab082690, Zm00019ab100030, Zm00019ab110780, Zm00019ab126640, Zm00019ab131820, Zm00019ab131830, Zm00019ab134160, Zm00019ab134190, Zm00019ab134210, Zm00019ab134230, Zm00019ab134240, Zm00019ab135040, Zm00019ab142630, Zm00019ab143520, Zm00019ab147140, Zm00019ab147150, Zm00019ab147160, Zm00019ab147170, Zm00019ab157910, Zm00019ab157950, Zm00019ab163780, Zm00019ab194960, Zm00019ab195240, Zm00019ab208660, Zm00019ab209390, Zm00019ab229940, Zm00019ab234040, Zm00019ab246050, Zm00019ab246450, Zm00019ab246460, Zm00019ab256070, Zm00019ab256390, Zm00019ab266560, Zm00019ab266610, Zm00019ab268960, Zm00019ab269950, Zm00019ab271280, Zm00019ab272560, Zm00019ab276240, Zm00019ab282210, Zm00019ab287920, Zm00019ab303760, Zm00019ab309370, Zm00019ab309380, Zm00019ab322000, Zm00019ab322380, Zm00019ab330930, Zm00019ab338590, Zm00019ab342120, Zm00019ab343250, Zm00019ab343500, Zm00019ab344160, Zm00019ab349800, Zm00019ab350670, Zm00019ab357880, Zm00019ab364260, Zm00019ab371900, Zm00019ab380140, Zm00019ab388860, Zm00019ab388870, Zm00019ab388880, Zm00019ab390820, Zm00019ab390850, Zm00019ab390870, Zm00019ab390880, Zm00019ab397470, Zm00019ab404670, Zm00019ab405780, Zm00019ab416510, Zm00019ab420080, Zm00019ab422030, Zm00019ab440290, Zm00019ab447160, Zm00019ab078530, Zm00019ab323920

This is the pathway indole glucosinolate activation (intact plant cell)

Identifier: PWYQT-4477
Synonyms: indole glucosinolate breakdown (intact plant cell); indole glucosinolate breakdown (the PEN2 pathway); glucosinolate activation; glucosinolate degradation
Pathway class: Glucosinolate Activation
Evidence in the reference record: experimental
References: PMID 19095900

Summary (from the reference record of this pathway):
Glucosinolates are beta-thio-glucosides. They are found prominently in the order Capparales, which includes cabbage, mustard, oilseed rape, broccoli, and the model plant Arabidopsis. In addition to be responsible for the typical sharp taste and odor of many glucosinolate-producing plants, glucosinolates play an important role in plant defense. In plant herbivore defense, upon insect chewing on the plant tissues, glucosinolates are hydrolyzed and broken down to toxic compounds by the myrosinase (beta-thioglucoside glucohydrolase) system. In this process, bioactive isothiocyanate, simple nitrile and epithionitrile are produced from aliphatic glucosinolates, whereas, only isothiocyante and simple nitrile are produced from indole glucosinolates [PMID 18346197]. Additionally, indole glucosinolates can be hydrolyzed in vivo in living plant cells by the specific myrosinase PEN2-dependent pathway. The hydrolysis products in the PEN2- pathway are different from the insect chewing induced indole glucosinolate degradation indole glucosinolate breakdown (insect chewing induced), and are found bioactive in broad-spectrum antifungal defense [PMID 19095900].
